Organism: Homo sapiens
Evidence: text mining, prediction, high-throughput screens or automatic expansion of pathway diagrams; not curated as such by hand

Text-mined or predicted regulation:
1. Transcription factors without a cited paper, each regulates transcription of [this gene product]: CEBPA, EGR1, ESR1, ETS1, FOXA1, MITF, PRDM14, STAT1, TFAP2C [PAZAR, DoRothEA confidence D]; MBD2, ZNF740 [ReMap, DoRothEA confidence D]; NR3C1, REST [ENCODE-proximal]

Intercellular roles and location: intracellular

Target: ZNF579
Identifier: Q8NAF0
Protein name: Zinc finger protein 579